One CAZy family.
Mechanism: Retaining e

Activities (name, then the residues and bonds around the reacting bond, then the reactant):
EC 3.2.1.-: b-N-Acetyl-(6-sulfo)-glucosaminidase [bDGlcpNAc_6S 1,X alcohol H2O
Characterized enzymes:
β-N-acetyl-6-sulfo-glucosaminidase (SP_0475), EC 3.2.1.- - Streptococcus pneumoniae TIGR4; GenBank AAK74634.1; UniProt A0A0H2UNN2

Together, these records describe Glycoside Hydrolase family GH185.